Thiamine diphosphate biosynthesis in Anaerococcus tetradius

Class: Cofactor biosynthesis. Proteins placed by automatic annotation (unreviewed entries).

Sub-pathway: 4-methyl-5-(2-phosphoethyl)-thiazole from 5-(2-hydroxyethyl)-4-methylthiazole
Step 1 of 1: hydroxyethylthiazole kinase (EC 2.7.1.50). Genes: thiM (HMPREF3200_00861, A0A133KF70)
  5-(2-hydroxyethyl)-4-methylthiazole + ATP = 4-methyl-5-(2-phosphooxyethyl)-thiazole + ADP + H(+) [RHEA:24212]

Sub-pathway: thiamine phosphate from 4-amino-2-methyl-5-diphosphomethylpyrimidine and 4-methyl-5-(2-phosphoethyl)-thiazole
Step 1 of 1: thiamine phosphate synthase (EC 2.5.1.3). Genes: thiE (HMPREF3200_00860, A0A133KF59)
  2-[(2R,5Z)-2-carboxy-4-methylthiazol-5(2H)-ylidene]ethyl phosphate + 4-amino-2-methyl-5-(diphosphooxymethyl)pyrimidine + 2 H(+) = thiamine phosphate + CO2 + diphosphate [RHEA:47844]
  2-(2-carboxy-4-methylthiazol-5-yl)ethyl phosphate + 4-amino-2-methyl-5-(diphosphooxymethyl)pyrimidine + 2 H(+) = thiamine phosphate + CO2 + diphosphate [RHEA:47848]
  4-methyl-5-(2-phosphooxyethyl)-thiazole + 4-amino-2-methyl-5-(diphosphooxymethyl)pyrimidine + H(+) = thiamine phosphate + diphosphate [RHEA:22328]

Not placed at a step:
Member: tRNA uracil 4-sulfurtransferase (EC 2.8.1.4). Genes: thiI (HMPREF3200_01323, A0A133KD62)
  [ThiI sulfur-carrier protein]-S-sulfanyl-L-cysteine + a uridine in tRNA + 2 reduced [2Fe-2S]-[ferredoxin] + ATP + H(+) = [ThiI sulfur-carrier protein]-L-cysteine + a 4-thiouridine in tRNA + 2 oxidized [2Fe-2S]-[ferredoxin] + AMP + diphosphate [RHEA:24176]
  [ThiS sulfur-carrier protein]-C-terminal Gly-Gly-AMP + S-sulfanyl-L-cysteinyl-[cysteine desulfurase] + AH2 = [ThiS sulfur-carrier protein]-C-terminal-Gly-aminoethanethioate + L-cysteinyl-[cysteine desulfurase] + A + AMP + 2 H(+) [RHEA:43340]
Member: phosphomethylpyrimidine synthase (EC 4.1.99.17). Genes: thiC (HMPREF3200_00525, A0A133KH94)
  5-amino-1-(5-phospho-beta-D-ribosyl)imidazole + S-adenosyl-L-methionine = 4-amino-2-methyl-5-(phosphooxymethyl)pyrimidine + CO + 5'-deoxyadenosine + formate + L-methionine + 3 H(+) [RHEA:24840]
Member: thiazole synthase (EC 2.8.1.10). Genes: HMPREF3200_00864 (A0A133KF78)
  [ThiS sulfur-carrier protein]-C-terminal-Gly-aminoethanethioate + 2-iminoacetate + 1-deoxy-D-xylulose 5-phosphate = [ThiS sulfur-carrier protein]-C-terminal Gly-Gly + 2-[(2R,5Z)-2-carboxy-4-methylthiazol-5(2H)-ylidene]ethyl phosphate + 2 H2O + H(+) [RHEA:26297]
